A KEGG organism pathway
Organism: Neopusillimonas aromaticivorans (Prokaryotes > Bacteria > Betaproteobacteria > Neopusillimonas)
The steps and any description are KEGG's general ones. This genome's genes are matched to them by orthology.
Only part of this genome's gene assignments is listed here.

Interactions and regulation (reference wiring, genes placed by orthology)
  Key: -> activation, -| inhibition, => induced expression, =| repressed expression, --- binding, -+- dissociation, ..> indirect effect, -/- lost interaction, ... state change.
  cheY ..> fliG
  Dipeptide -> N7E01_13070 [dppA]

Genes
  fliG (N7E01_14320): flagellar motor switch protein FliG [K02410]
  cheY (N7E01_14150): two-component system, chemotaxis family, chemotaxis protein CheY [K03413]
  N7E01_13070: ABC transporter substrate-binding protein [K12368]

This pathway is Bacterial chemotaxis - Neopusillimonas aromaticivorans.
KEGG pathway narm02030
Class: Cellular Processes > Cell motility
